UMP biosynthesis via de novo pathway in Pedobacter xixiisoli

Class: Pyrimidine metabolism. Proteins placed by automatic annotation (unreviewed entries).

Sub-pathway: (S)-dihydroorotate from bicarbonate
Step 1 of 3: carbamoyl-phosphate synthase (glutamine-hydrolyzing) (EC 6.3.5.5); glutaminase (EC 3.5.1.2). Genes: carA (SAMN06297358_2879, A0A286A8G6)
  hydrogencarbonate + L-glutamine + 2 ATP + H2O = carbamoyl phosphate + L-glutamate + 2 ADP + phosphate + 2 H(+) [RHEA:18633]
  L-glutamine + H2O = L-glutamate + NH4(+) [RHEA:15889]
Step 2 of 3: aspartate carbamoyltransferase (EC 2.1.3.2). Genes: pyrB (SAMN06297358_0013, A0A285ZND1)
  carbamoyl phosphate + L-aspartate = N-carbamoyl-L-aspartate + phosphate + H(+) [RHEA:20013]

Sub-pathway: orotate from (S)-dihydroorotate (quinone route)
Step 1 of 1: dihydroorotate dehydrogenase (quinone) (EC 1.3.5.2). Genes: pyrD (SAMN06297358_1730, A0A285ZYL4)
  (S)-dihydroorotate + a quinone = orotate + a quinol [RHEA:30187]

Sub-pathway: UMP from orotate
Step 1 of 2: orotate phosphoribosyltransferase (EC 2.4.2.10). Genes: pyrE (SAMN06297358_1630, A0A285ZY33)
  orotidine 5'-phosphate + diphosphate = orotate + 5-phospho-alpha-D-ribose 1-diphosphate [RHEA:10380]
Step 2 of 2: orotidine-5'-phosphate decarboxylase (EC 4.1.1.23). Genes: SAMN06297358_0139 (A0A285ZP61)
  orotidine 5'-phosphate + H(+) = UMP + CO2 [RHEA:11596]
